Acetyl-CoA biosynthesis in Candidatus Methylacidithermus pantelleriae

Class: Metabolic intermediate biosynthesis. Proteins placed by automatic annotation (unreviewed entries).

Sub-pathway: acetyl-CoA from acetate
Step 1 of 2: acetate kinase (EC 2.7.2.1). Genes: ackA (MPNT_10350, A0A8J2BQZ6)
  acetate + ATP = acetyl phosphate + ADP [RHEA:11352]
